EMBL GEMs Frankia alni ACN14a ACN14A: Redox Metabolism
Organism: Frankia alni ACN14a ACN14A
4 reactions and 6 genes.
The model file names no subsystems; reactions are grouped by the subsystem or pathway that their identifiers have in BiGG, VMH, KEGG or MetaCyc, so a group may be only a fragment of its pathway.

- Formaldehyde + H2O + NAD+ → Formate + 2 H+ + NADH in the cytosol. Aldehyde dehydrogenase  formaldehyde  NAD (EC 1.2.1.46), encoded by WP_011604557.1 or WP_011605872.1 or WP_011605943.1 or WP_041939087.1.
- Mycothiol (reduced) + Bimane → 2 H+ + Bimane conjugated mycothiol (mtb) in the cytosol. BMNMSHS, no gene assigned.
- ATP + L-Cysteine + 1D-myo-inositol 2-deoxy-D-glucopyranoside → AMP + 2 H+ + Diphosphate + Cys-1D-myo-inositol 2-deoxy-D-glucopyranoside in the cytosol. Cys-1D-myo-inositol 2-deoxy-D-glucopyranoside synthase, encoded by WP_083866778.1.
- Formyl-CoA + H2O → CoA + Formate + H+ in the cytosol. Formyl coa hydrolase (EC 3.1.2.10), encoded by WP_011605882.1.

Genes: WP_011604557.1, WP_011605872.1, WP_011605943.1, WP_041939087.1, WP_083866778.1, WP_011605882.1